Pathway: Glutathione metabolism - Vreelandella alkaliphila
KEGG pathway halk00480
Organism: Vreelandella alkaliphila (Prokaryotes > Bacteria > other Gammaproteobacteria > Vreelandella)
The steps and any description are KEGG's general ones. This genome's genes are matched to them by orthology.
Class: Metabolism > Metabolism of other amino acids

[Reactions]
5-Oxoproline => L-Glutamate. ATP + 5-Oxoproline + 2 H2O <=> ADP + Orthophosphate + L-Glutamate (R00251, EC 3.5.2.9). Catalysed by 5-oxoprolinase (ATP-hydrolysing) subunit A: CUU95_07390, CUU95_08070; 5-oxoprolinase (ATP-hydrolysing) subunit B: CUU95_08065; 5-oxoprolinase (ATP-hydrolysing) subunit C: CUU95_08060.
Glutathione => Cys-Gly + L-Glutamate. Glutathione + H2O <=> Cys-Gly + L-Glutamate (R00494, EC 3.4.19.13). Catalysed by gamma-glutamyltranspeptidase / glutathione hydrolase: CUU95_01705, ggt (CUU95_04375).
Glutathione + L-Amino acid => (5-L-Glutamyl)-L-amino acid + Cys-Gly. Glutathione + L-Amino acid <=> Cys-Gly + (5-L-Glutamyl)-L-amino acid (R01262, EC 2.3.2.2). Catalysed by gamma-glutamyltranspeptidase / glutathione hydrolase: CUU95_01705, ggt.
R-S-Glutathione => R-S-Cysteinylglycine + L-Glutamate. R-S-Glutathione + H2O <=> R-S-Cysteinylglycine + L-Glutamate (R03916, EC 2.3.2.2). Catalysed by gamma-glutamyltranspeptidase / glutathione hydrolase: CUU95_01705, ggt.
Glutathione <=> Cys-Gly + 5-Oxoproline (R11861, EC 4.3.2.7). Catalysed by glutathione-specific gamma-glutamylcyclotransferase: CUU95_08340.

[Modules complete in this genome]
Glutathione biosynthesis, glutamate => glutathione (M00118)
